Organism: Nitrosomonas europaea ATCC 19718, genome GCF_000009145.1 (Betaproteobacteria); 11 of 11 orthologous groups of one pathway present.

- MurA, UDP-N-acetylglucosamine enolpyruvyl transferase (COG0766; EC 2.5.1.7): ALW85_RS09650 (WP_011112390.1, 417 aa)
  phosphoenolpyruvate + UDP-N-acetyl-alpha-D-glucosamine = UDP-N-acetyl-3-O-(1-carboxyvinyl)-alpha-D-glucosamine + phosphate
- MurB, UDP-N-acetylmuramate dehydrogenase (COG0812; 1.3.1.98): ALW85_RS05180 (WP_011111602.1, 331 aa)
  UDP-N-acetyl-alpha-D-muramate + NADP(+) = UDP-N-acetyl-3-O-(1-carboxyvinyl)-alpha-D-glucosamine + NADPH + H(+)
- MurC, UDP-N-acetylmuramate-alanine ligase (COG0773; EC 6.3.2.8): ALW85_RS05175 (WP_011111601.1, 473 aa), ALW85_RS11585 (WP_011112710.1, 454 aa)
  UDP-N-acetyl-alpha-D-muramate + L-alanine + ATP = UDP-N-acetyl-alpha-D-muramoyl-L-alanine + ADP + phosphate + H(+)
- MurD, UDP-N-acetylmuramoylalanine-D-glutamate ligase (COG0771; EC 6.3.2.9): ALW85_RS05160 (WP_011111598.1, 471 aa)
  UDP-N-acetyl-alpha-D-muramoyl-L-alanine + D-glutamate + ATP = UDP-N-acetyl-alpha-D-muramoyl-L-alanyl-D-glutamate + ADP + phosphate + H(+)
- MurE, UDP-N-acetylmuramyl tripeptide synthase (COG0769; EC 6.3.2.13): ALW85_RS04830 (WP_011111533.1, 768 aa), ALW85_RS04835 (WP_011111534.1, 856 aa), ALW85_RS05145 (WP_011111595.1, 521 aa)
  UDP-N-acetyl-alpha-D-muramoyl-L-alanyl-D-glutamate + meso-2,6-diaminopimelate + ATP = UDP-N-acetyl-alpha-D-muramoyl-L-alanyl-gamma-D-glutamyl-meso-2,6-diaminopimelate + ADP + phosphate + H(+)
- MurF, UDP-N-acetylmuramyl pentapeptide synthase (COG0770; EC 6.3.2.10): ALW85_RS05150 (WP_011111596.1, 452 aa)
  UDP-N-acetyl-alpha-D-muramoyl-L-alanyl-gamma-D-glutamyl-L-lysine + D-alanyl-D-alanine + ATP = UDP-N-acetyl-alpha-D-muramoyl-L-alanyl-gamma-D-glutamyl-L-lysyl-D-alanyl-D-alanine + ADP + phosphate + H(+)
- Rfe, UDP-N-acetylmuramyl pentapeptide phosphotransferase/UDP-N-acetylglucosamine-1-phosphate transferase (COG0472; EC 2.7.8.13): ALW85_RS05155 (WP_011111597.1, 361 aa), ALW85_RS11915 (WP_011112768.1, 540 aa)
  UDP-N-acetyl-alpha-D-muramoyl-L-alanyl-gamma-D-glutamyl-L-lysyl-D-alanyl-D-alanine + di-trans,octa-cis-undecaprenyl phosphate = Mur2Ac(oyl-L-Ala-gamma-D-Glu-L-Lys-D-Ala-D-Ala)-di-trans,octa-cis-undecaprenyl diphosphate + UMP
- MurG, UDP-N-acetylglucosamine:LPS N-acetylglucosamine transferase (COG0707; EC 2.4.1.227): ALW85_RS05170 (WP_011111600.1, 357 aa)
  Mur2Ac(oyl-L-Ala-gamma-D-Glu-L-Lys-D-Ala-D-Ala)-di-trans,octa-cis-undecaprenyl diphosphate + UDP-N-acetyl-alpha-D-glucosamine = beta-D-GlcNAc-(1->4)-Mur2Ac(oyl-L-Ala-gamma-D-Glu-L-Lys-D-Ala-D-Ala)-di-trans,octa-cis-undecaprenyl diphosphate + UDP + H(+)
- MurI, Glutamate racemase (COG0796; EC 5.1.1.3): ALW85_RS02370 (WP_011111084.1, 271 aa)
  L-glutamate = D-glutamate
- DdlA, D-alanine-D-alanine ligase (COG1181; EC 6.3.2.4): ALW85_RS04830 (WP_011111533.1, 768 aa), ALW85_RS04835 (WP_011111534.1, 856 aa), ALW85_RS05185 (WP_011111603.1, 305 aa)
  2 D-alanine + ATP = D-alanyl-D-alanine + ADP + phosphate + H(+)
- Alr, Alanine racemase (COG0787; EC 5.1.1.1): ALW85_RS07420 (WP_011111985.1, 362 aa)
  L-alanine = D-alanine

Pathway or system: Mureine biosynthesis.
